A KEGG organism pathway
Organism: Flavobacterium collinsii (Prokaryotes > Bacteria > Bacteroidota > Flavobacterium)
The steps and any description are KEGG's general ones. This genome's genes are matched to them by orthology.

[Reactions]
* L-Methionine => S-Adenosyl-L-methionine. Orthophosphate + Diphosphate + S-Adenosyl-L-methionine <=> ATP + L-Methionine + H2O (R00177, EC 2.5.1.6). Catalysed by S-adenosylmethionine synthetase: metK (TRV642_1521).
* cis-beta-D-Glucosyl-2-hydroxycinnamate => cis-2-Hydroxycinnamate. cis-beta-D-Glucosyl-2-hydroxycinnamate + H2O <=> cis-2-Hydroxycinnamate + D-Glucose (R04998, EC 3.2.1.21). Catalysed by beta-glucosidase: TRV642_1602, TRV642_2873, TRV642_3015; beta-glucosidase: gghA (TRV642_4602).

The pathway described above: Biosynthesis of various plant secondary metabolites - Flavobacterium collinsii
KEGG pathway fcs00999
Class: Metabolism > Biosynthesis of other secondary metabolites
